Virion - Human immunodeficiency virus - Clarias gariepinus (North African catfish)
KEGG pathway cgar03260
Organism: Clarias gariepinus (North African catfish) (Eukaryotes > Animals > Fishes > Siluriformes)
Projected from a reference pathway through KEGG orthologs, so not all of it need apply to this organism.
Class: Genetic Information Processing > Information processing in viruses

Genes
  cxcr4b (128523652): C-X-C chemokine receptor type 4 [K04189]
  cxcr4a (128526118): C-X-C chemokine receptor type 4 [K04189]
  cd4-1 (128519786): T-cell surface glycoprotein CD4 [K06454]
